Lipoprotein biosynthesis (diacylglyceryl transfer) in Micromonospora endophytica

Class: Protein modification. Proteins placed by automatic annotation (unreviewed entries).

Member: phosphatidylglycerol--prolipoprotein diacylglyceryl transferase (EC 2.5.1.145). Genes: lgt (C1I93_23925, A0A2W2CWN9)
  L-cysteinyl-[prolipoprotein] + a 1,2-diacyl-sn-glycero-3-phospho-(1'-sn-glycerol) = an S-1,2-diacyl-sn-glyceryl-L-cysteinyl-[prolipoprotein] + sn-glycerol 1-phosphate + H(+) [RHEA:56712]
